Protein biosynthesis > ribosome biogenesis > large ribosomal subunit (LSU) > LSU processome > 60S ribosomal subunit cytoplasmic maturation > maturation factor (REIL)
Lotus japonicus, MapMan bin assignment (PLAZA 5.0)

Identifier: 17.1.2.2.3.2
Parent bin: Protein biosynthesis > ribosome biogenesis > large ribosomal subunit (LSU) > LSU processome > 60S ribosomal subunit cytoplasmic maturation

Genes assigned to this bin (1):
- Lj5g0015114
